EMBL GEMs Treponema primitia ZAS 1: Fatty Acid Metabolism
Organism: Treponema primitia ZAS 1
6 reactions.
The model file names no subsystems; reactions are grouped by the subsystem or pathway that their identifiers have in BiGG, VMH, KEGG or MetaCyc, so a group may be only a fragment of its pathway.

1. FAO10
   ATP + 9 CoA + 7 FAD + 8 H2O + 8 NAD+ + Octadecenoate (n-C18:1) => 9 Acetyl-CoA + AMP + 7 FADH2 + 8 H+ + 8 NADH + Diphosphate  (cytosol)

2. Fatty acid synthase  n C161
   4 H+ + Malonyl-CoA + 3 NADPH + O2 + Tetradecanoate (n-C14:0) => CO2 + CoA + 3 H2O + Hexadecenoate (n-C16:1) + 3 NADP+  (cytosol)

3. PLIPA1E160, EC 3.1.1.32
   H2O + Phosphatidylethanolamine (dihexadecanoyl, n-C16:0) => 2-Acyl-sn-glycero-3-phosphoethanolamine (n-C16:0) + H+ + Hexadecanoate (n-C16:0)  (cytosol)

4. Fatty acid oxidation (n-C16:0)
   ATP + 8 CoA + 7 FAD + 7 H2O + Hexadecanoate (n-C16:0) + 7 NAD+ => 8 Acetyl-CoA + AMP + 7 FADH2 + 7 H+ + 7 NADH + Diphosphate  (cytosol)

5. PLIPA1E180, EC 3.1.1.32
   H2O + Phosphatidylethanolamine (dioctadecanoyl, n-C18:0) => 2-Acyl-sn-glycero-3-phosphoethanolamine (n-C18:0) + H+ + Octadecanoate (n-C18:0)  (cytosol)

6. Fatty acid oxidation (octadecanoate)
   ATP + 9 CoA + 8 FAD + 8 H2O + 8 NAD+ + Octadecanoate (n-C18:0) => 9 Acetyl-CoA + AMP + 8 FADH2 + 8 H+ + 8 NADH + Diphosphate  (cytosol)